Carbamoyl phosphate degradation in Paenibacillus oralis

Class: Metabolic intermediate metabolism. Proteins placed by automatic annotation (unreviewed entries).

Sub-pathway: CO(2) and NH(3) from carbamoyl phosphate
Step 1 of 1: carbamate kinase (EC 2.7.2.2). Genes: arcC (EHV15_19365, A0A3P3U3W9), arcC (EHV15_31560, A0A3P3UBR1)
  hydrogencarbonate + NH4(+) + ATP = carbamoyl phosphate + ADP + H2O + H(+) [RHEA:10152]
